DTTP biosynthesis in Leucopsar rothschildi

Class: Pyrimidine metabolism. Proteins placed by automatic annotation (unreviewed entries).

Member: thymidylate synthase (EC 2.1.1.45). Genes: Tyms (LEUROT_R03964, A0A7K8EDZ4)
  dUMP + (6R)-5,10-methylene-5,6,7,8-tetrahydrofolate = 7,8-dihydrofolate + dTMP [RHEA:12104]
